Organism: Eurypyga helias. Proteins placed by automatic annotation (unreviewed entries).

Other members. Genes: N326_12329 (A0A093IQH8), N326_11558 (A0A093L443)

Pathway: 5-methoxycarbonylmethyl-2-thiouridine-tRNA biosynthesis (trna modification) in Eurypyga helias.
